Protein biosynthesis > translation elongation > eEF5 poly-P/G elongation factor activity
Setaria italica, MapMan bin assignment (PLAZA 5.0)

Identifier: 17.5.3
Parent bin: Protein biosynthesis > translation elongation
Child terms with annotated genes: Protein biosynthesis > translation elongation > eEF5 poly-P/G elongation factor activity > poly-P/G elongation factor (eEF5/eIF5A) (4); Protein biosynthesis > translation elongation > eEF5 poly-P/G elongation factor activity > regulatory eEF5 hypusination (2)

Protein biosynthesis > translation elongation > eEF5 poly-P/G elongation factor activity > poly-P/G elongation factor (eEF5/eIF5A) (4):
- Seita.9G084600
- Seita.3G355600
- Seita.2G001900
- Seita.2G377200

Protein biosynthesis > translation elongation > eEF5 poly-P/G elongation factor activity > regulatory eEF5 hypusination (2):
Seita.9G099100, Seita.1G369800
